Protoheme biosynthesis in Neisseria weixii

Class: Porphyrin-containing compound metabolism. Proteins placed by automatic annotation (unreviewed entries).

Sub-pathway: protoheme from protoporphyrin-IX
Step 1 of 1: protoporphyrin ferrochelatase (EC 4.98.1.1); coproporphyrin ferrochelatase (EC 4.99.1.9). Genes: hemH (EGK74_10855, A0A3N4NBH3)
  heme b + 2 H(+) = protoporphyrin IX + Fe(2+) [RHEA:22584]
  Fe-coproporphyrin III + 2 H(+) = coproporphyrin III + Fe(2+) [RHEA:49572]

Not placed at a step:
Other members. Genes: EGK74_03730 (A0A3N4N2M4)
